L-threonine degradation via oxydo-reductase pathway in Parasphaerochaeta coccoides DSM 17374

Class: Amino-acid degradation. Proteins placed by automatic annotation (unreviewed entries).

Sub-pathway: glycine from L-threonine
Step 2 of 2: glycine C-acetyltransferase (EC 2.3.1.29). Genes: kbl (Spico_1064, F4GK89)
  glycine + acetyl-CoA = (2S)-2-amino-3-oxobutanoate + CoA [RHEA:20736]
